Steroid biosynthesis in Saccharomyces cerevisiae S288C (part 3 of 3)
Subsystem of ecMitoYeast_batch_w_carriers (mitoYeast-GEM), a genome-scale metabolic model of Saccharomyces cerevisiae S288C. It holds 374 reactions and 25 genes.

- 2.2584e-05 holo_prot_P36165 [cytoplasm] + pmet_r_3295 [lipid particle] -> H+ [lipid particle] + oleate [lipid particle] + diglyceride (1-18:1, 2-18:1) [lipid particle]. TAG lipase (1-18:1, 2-18:1, 3-18:1), lipid particle (No2), encoded by TGL4.
- 2.2584e-05 holo_prot_P40308 [cytoplasm] + pmet_r_3295 [lipid particle] -> H+ [lipid particle] + oleate [lipid particle] + diglyceride (1-18:1, 2-18:1) [lipid particle]. TAG lipase (1-18:1, 2-18:1, 3-18:1), lipid particle (No3), encoded by TGL3.
- 2.2584e-05 holo_prot_Q12043 [cytoplasm] + pmet_r_3295 [lipid particle] -> H+ [lipid particle] + oleate [lipid particle] + diglyceride (1-18:1, 2-18:1) [lipid particle]. TAG lipase (1-18:1, 2-18:1, 3-18:1), lipid particle (No4), encoded by TGL5.
- H2O [lipid particle] + phosphatidylcholine (1-16:0, 2-16:1) [lipid particle] + 2.2584e-05 holo_prot_P36165 [cytoplasm] -> H+ [lipid particle] + palmitoleate [lipid particle] + 1-acylglycerophosphocholine (16:0) [lipid particle]. PC phospholipase A2 (1-16:0, 2-16:1), lipid particle (No1), encoded by TGL4.
- H2O [lipid particle] + phosphatidylcholine (1-16:1, 2-16:1) [lipid particle] + 2.2584e-05 holo_prot_P36165 [cytoplasm] -> H+ [lipid particle] + palmitoleate [lipid particle] + 1-acylglycerophosphocholine (16:1) [lipid particle]. PC phospholipase A2 (1-16:1, 2-16:1), lipid particle (No1), encoded by TGL4.
- H2O [lipid particle] + phosphatidylcholine (1-18:0, 2-16:1) [lipid particle] + 2.2584e-05 holo_prot_P36165 [cytoplasm] -> H+ [lipid particle] + palmitoleate [lipid particle] + 1-acylglycerophosphocholine (18:0) [lipid particle]. PC phospholipase A2 (1-18:0, 2-16:1), lipid particle (No1), encoded by TGL4.
- H2O [lipid particle] + phosphatidylcholine (1-18:1, 2-16:1) [lipid particle] + 2.2584e-05 holo_prot_P36165 [cytoplasm] -> H+ [lipid particle] + palmitoleate [lipid particle] + 1-acylglycerophosphocholine (18:1) [lipid particle]. PC phospholipase A2 (1-18:1, 2-16:1), lipid particle (No1), encoded by TGL4.
- H2O [lipid particle] + phosphatidylcholine (1-16:0, 2-18:1) [lipid particle] + 2.2584e-05 holo_prot_P36165 [cytoplasm] -> H+ [lipid particle] + oleate [lipid particle] + 1-acylglycerophosphocholine (16:0) [lipid particle]. PC phospholipase A2 (1-16:0, 2-18:1), lipid particle (No1), encoded by TGL4.
- H2O [lipid particle] + phosphatidylcholine (1-16:1, 2-18:1) [lipid particle] + 2.2584e-05 holo_prot_P36165 [cytoplasm] -> H+ [lipid particle] + oleate [lipid particle] + 1-acylglycerophosphocholine (16:1) [lipid particle]. PC phospholipase A2 (1-16:1, 2-18:1), lipid particle (No1), encoded by TGL4.
- H2O [lipid particle] + phosphatidylcholine (1-18:0, 2-18:1) [lipid particle] + 2.2584e-05 holo_prot_P36165 [cytoplasm] -> H+ [lipid particle] + oleate [lipid particle] + 1-acylglycerophosphocholine (18:0) [lipid particle]. PC phospholipase A2 (1-18:0, 2-18:1), lipid particle (No1), encoded by TGL4.
- H2O [lipid particle] + phosphatidylcholine (1-18:1, 2-18:1) [lipid particle] + 2.2584e-05 holo_prot_P36165 [cytoplasm] -> H+ [lipid particle] + oleate [lipid particle] + 1-acylglycerophosphocholine (18:1) [lipid particle]. PC phospholipase A2 (1-18:1, 2-18:1), lipid particle (No1), encoded by TGL4.
- H2O [lipid particle] + phosphatidylethanolamine (1-16:0, 2-16:1) [lipid particle] + 2.2584e-05 holo_prot_P36165 [cytoplasm] -> H+ [lipid particle] + palmitoleate [lipid particle] + 1-acylglycerophosphoethanolamine (16:0) [lipid particle]. PE phospholipase A2 (1-16:0, 2-16:1), lipid particle (No1), encoded by TGL4.
- H2O [lipid particle] + phosphatidylethanolamine (1-16:1, 2-16:1) [lipid particle] + 2.2584e-05 holo_prot_P36165 [cytoplasm] -> H+ [lipid particle] + palmitoleate [lipid particle] + 1-acylglycerophosphoethanolamine (16:1) [lipid particle]. PE phospholipase A2 (1-16:1, 2-16:1), lipid particle (No1), encoded by TGL4.
- H2O [lipid particle] + phosphatidylethanolamine (1-18:0, 2-16:1) [lipid particle] + 2.2584e-05 holo_prot_P36165 [cytoplasm] -> H+ [lipid particle] + palmitoleate [lipid particle] + 1-acylglycerophosphoethanolamine (18:0) [lipid particle]. PE phospholipase A2 (1-18:0, 2-16:1), lipid particle (No1), encoded by TGL4.
- H2O [lipid particle] + phosphatidylethanolamine (1-18:1, 2-16:1) [lipid particle] + 2.2584e-05 holo_prot_P36165 [cytoplasm] -> H+ [lipid particle] + palmitoleate [lipid particle] + 1-acylglycerophosphoethanolamine (18:1) [lipid particle]. PE phospholipase A2 (1-18:1, 2-16:1), lipid particle (No1), encoded by TGL4.
- H2O [lipid particle] + phosphatidylethanolamine (1-16:0, 2-18:1) [lipid particle] + 2.2584e-05 holo_prot_P36165 [cytoplasm] -> H+ [lipid particle] + oleate [lipid particle] + 1-acylglycerophosphoethanolamine (16:0) [lipid particle]. PE phospholipase A2 (1-16:0, 2-18:1), lipid particle (No1), encoded by TGL4.
- H2O [lipid particle] + phosphatidylethanolamine (1-16:1, 2-18:1) [lipid particle] + 2.2584e-05 holo_prot_P36165 [cytoplasm] -> H+ [lipid particle] + oleate [lipid particle] + 1-acylglycerophosphoethanolamine (16:1) [lipid particle]. PE phospholipase A2 (1-16:1, 2-18:1), lipid particle (No1), encoded by TGL4.
- H2O [lipid particle] + phosphatidylethanolamine (1-18:0, 2-18:1) [lipid particle] + 2.2584e-05 holo_prot_P36165 [cytoplasm] -> H+ [lipid particle] + oleate [lipid particle] + 1-acylglycerophosphoethanolamine (18:0) [lipid particle]. PE phospholipase A2 (1-18:0, 2-18:1), lipid particle (No1), encoded by TGL4.
- H2O [lipid particle] + phosphatidylethanolamine (1-18:1, 2-18:1) [lipid particle] + 2.2584e-05 holo_prot_P36165 [cytoplasm] -> H+ [lipid particle] + oleate [lipid particle] + 1-acylglycerophosphoethanolamine (18:1) [lipid particle]. PE phospholipase A2 (1-18:1, 2-18:1), lipid particle (No1), encoded by TGL4.
- oleoyl-CoA [endoplasmic reticulum membrane] + episterol [endoplasmic reticulum membrane] + 2.69e-08 holo_prot_P25628 [cytoplasm] -> CoA [endoplasmic reticulum membrane] + episteryl oleate [endoplasmic reticulum membrane]. acyl-CoA:sterol acyltransferase (oleoyl-CoA:episterol), ER membrane (No1), encoded by ARE1.
- CoA [endoplasmic reticulum membrane] + episteryl oleate [endoplasmic reticulum membrane] + 2.69e-08 holo_prot_P25628 [cytoplasm] -> oleoyl-CoA [endoplasmic reticulum membrane] + episterol [endoplasmic reticulum membrane]. acyl-CoA:sterol acyltransferase (oleoyl-CoA:episterol), ER membrane (reversible) (No1), encoded by ARE1.
- oleoyl-CoA + ergosterol -> pmet_r_0127 in the endoplasmic reticulum membrane. acyl-CoA:sterol acyltransferase (oleoyl-CoA:ergosterol), ER membrane (arm), encoded by ARE1 or ARE2.
- 2.69e-08 holo_prot_P25628 [cytoplasm] + pmet_r_0127 [endoplasmic reticulum membrane] -> CoA [endoplasmic reticulum membrane] + ergosteryl oleate [endoplasmic reticulum membrane]. acyl-CoA:sterol acyltransferase (oleoyl-CoA:ergosterol), ER membrane (No1), encoded by ARE1.
- CoA + ergosteryl oleate -> pmet_r_0127_REV in the endoplasmic reticulum membrane. acyl-CoA:sterol acyltransferase (oleoyl-CoA:ergosterol), ER membrane (reversible) (arm), encoded by ARE1 or ARE2.
- 2.69e-08 holo_prot_P25628 [cytoplasm] + pmet_r_0127_REV [endoplasmic reticulum membrane] -> oleoyl-CoA [endoplasmic reticulum membrane] + ergosterol [endoplasmic reticulum membrane]. acyl-CoA:sterol acyltransferase (oleoyl-CoA:ergosterol), ER membrane (reversible) (No1), encoded by ARE1.
- oleoyl-CoA [endoplasmic reticulum membrane] + fecosterol [endoplasmic reticulum membrane] + 2.69e-08 holo_prot_P25628 [cytoplasm] -> CoA [endoplasmic reticulum membrane] + fecosteryl oleate [endoplasmic reticulum membrane]. acyl-CoA:sterol acyltransferase (oleoyl-CoA:fecosterol), ER membrane (No1), encoded by ARE1.
- CoA [endoplasmic reticulum membrane] + fecosteryl oleate [endoplasmic reticulum membrane] + 2.69e-08 holo_prot_P25628 [cytoplasm] -> oleoyl-CoA [endoplasmic reticulum membrane] + fecosterol [endoplasmic reticulum membrane]. acyl-CoA:sterol acyltransferase (oleoyl-CoA:fecosterol), ER membrane (reversible) (No1), encoded by ARE1.
- oleoyl-CoA [endoplasmic reticulum membrane] + lanosterol [endoplasmic reticulum membrane] + 2.69e-08 holo_prot_P25628 [cytoplasm] -> CoA [endoplasmic reticulum membrane] + lanosteryl oleate [endoplasmic reticulum membrane]. acyl-CoA:sterol acyltransferase (oleoyl-CoA:lanosterol), ER membrane (No1), encoded by ARE1.
- CoA [endoplasmic reticulum membrane] + lanosteryl oleate [endoplasmic reticulum membrane] + 2.69e-08 holo_prot_P25628 [cytoplasm] -> oleoyl-CoA [endoplasmic reticulum membrane] + lanosterol [endoplasmic reticulum membrane]. acyl-CoA:sterol acyltransferase (oleoyl-CoA:lanosterol), ER membrane (reversible) (No1), encoded by ARE1.
- oleoyl-CoA [endoplasmic reticulum membrane] + zymosterol [endoplasmic reticulum membrane] + 2.69e-08 holo_prot_P25628 [cytoplasm] -> CoA [endoplasmic reticulum membrane] + zymosteryl oleate [endoplasmic reticulum membrane]. acyl-CoA:sterol acyltransferase (oleoyl-CoA:zymosterol), ER membrane (No1), encoded by ARE1.
- CoA [endoplasmic reticulum membrane] + zymosteryl oleate [endoplasmic reticulum membrane] + 2.69e-08 holo_prot_P25628 [cytoplasm] -> oleoyl-CoA [endoplasmic reticulum membrane] + zymosterol [endoplasmic reticulum membrane]. acyl-CoA:sterol acyltransferase (oleoyl-CoA:zymosterol), ER membrane (reversible) (No1), encoded by ARE1.
- oleoyl-CoA + diglyceride (1-16:0, 2-16:1) -> pmet_r_2392 in the endoplasmic reticulum membrane. diacylglycerol acyltransferase (1-16:0, 2-16:1, 3-18:1), ER membrane (arm), encoded by ARE1 or ARE2 or DGA1.
- 2.69e-08 holo_prot_P25628 [cytoplasm] + pmet_r_2392 [endoplasmic reticulum membrane] -> CoA [endoplasmic reticulum membrane] + triglyceride (1-16:0, 2-16:1, 3-18:1) [endoplasmic reticulum membrane]. diacylglycerol acyltransferase (1-16:0, 2-16:1, 3-18:1), ER membrane (No1), encoded by ARE1.
- 2.69e-08 holo_prot_P53629 [cytoplasm] + pmet_r_2392 [endoplasmic reticulum membrane] -> CoA [endoplasmic reticulum membrane] + triglyceride (1-16:0, 2-16:1, 3-18:1) [endoplasmic reticulum membrane]. diacylglycerol acyltransferase (1-16:0, 2-16:1, 3-18:1), ER membrane (No2), encoded by ARE2.
- 0.00030193 holo_prot_Q08650 [cytoplasm] + pmet_r_2392 [endoplasmic reticulum membrane] -> CoA [endoplasmic reticulum membrane] + triglyceride (1-16:0, 2-16:1, 3-18:1) [endoplasmic reticulum membrane]. diacylglycerol acyltransferase (1-16:0, 2-16:1, 3-18:1), ER membrane (No3), encoded by DGA1.
- oleoyl-CoA + diglyceride (1-16:0, 2-18:1) -> pmet_r_2393 in the endoplasmic reticulum membrane. diacylglycerol acyltransferase (1-16:0, 2-18:1, 3-18:1), ER membrane (arm), encoded by ARE1 or ARE2 or DGA1.
- 2.69e-08 holo_prot_P25628 [cytoplasm] + pmet_r_2393 [endoplasmic reticulum membrane] -> CoA [endoplasmic reticulum membrane] + triglyceride (1-16:0, 2-18:1, 3-18:1) [endoplasmic reticulum membrane]. diacylglycerol acyltransferase (1-16:0, 2-18:1, 3-18:1), ER membrane (No1), encoded by ARE1.
- 2.69e-08 holo_prot_P53629 [cytoplasm] + pmet_r_2393 [endoplasmic reticulum membrane] -> CoA [endoplasmic reticulum membrane] + triglyceride (1-16:0, 2-18:1, 3-18:1) [endoplasmic reticulum membrane]. diacylglycerol acyltransferase (1-16:0, 2-18:1, 3-18:1), ER membrane (No2), encoded by ARE2.
- 0.00030193 holo_prot_Q08650 [cytoplasm] + pmet_r_2393 [endoplasmic reticulum membrane] -> CoA [endoplasmic reticulum membrane] + triglyceride (1-16:0, 2-18:1, 3-18:1) [endoplasmic reticulum membrane]. diacylglycerol acyltransferase (1-16:0, 2-18:1, 3-18:1), ER membrane (No3), encoded by DGA1.
- oleoyl-CoA + diglyceride (1-16:1, 2-16:1) -> pmet_r_2394 in the endoplasmic reticulum membrane. diacylglycerol acyltransferase (1-16:1, 2-16:1, 3-18:1), ER membrane (arm), encoded by ARE1 or ARE2 or DGA1.
- 2.69e-08 holo_prot_P25628 [cytoplasm] + pmet_r_2394 [endoplasmic reticulum membrane] -> CoA [endoplasmic reticulum membrane] + triglyceride (1-16:1, 2-16:1, 3-18:1) [endoplasmic reticulum membrane]. diacylglycerol acyltransferase (1-16:1, 2-16:1, 3-18:1), ER membrane (No1), encoded by ARE1.
- 2.69e-08 holo_prot_P53629 [cytoplasm] + pmet_r_2394 [endoplasmic reticulum membrane] -> CoA [endoplasmic reticulum membrane] + triglyceride (1-16:1, 2-16:1, 3-18:1) [endoplasmic reticulum membrane]. diacylglycerol acyltransferase (1-16:1, 2-16:1, 3-18:1), ER membrane (No2), encoded by ARE2.
- 0.00030193 holo_prot_Q08650 [cytoplasm] + pmet_r_2394 [endoplasmic reticulum membrane] -> CoA [endoplasmic reticulum membrane] + triglyceride (1-16:1, 2-16:1, 3-18:1) [endoplasmic reticulum membrane]. diacylglycerol acyltransferase (1-16:1, 2-16:1, 3-18:1), ER membrane (No3), encoded by DGA1.
- oleoyl-CoA + diglyceride (1-16:1, 2-18:1) -> pmet_r_2395 in the endoplasmic reticulum membrane. diacylglycerol acyltransferase (1-16:1, 2-18:1, 3-18:1), ER membrane (arm), encoded by ARE1 or ARE2 or DGA1.
- 2.69e-08 holo_prot_P25628 [cytoplasm] + pmet_r_2395 [endoplasmic reticulum membrane] -> CoA [endoplasmic reticulum membrane] + triglyceride (1-16:1, 2-18:1, 3-18:1) [endoplasmic reticulum membrane]. diacylglycerol acyltransferase (1-16:1, 2-18:1, 3-18:1), ER membrane (No1), encoded by ARE1.
- 2.69e-08 holo_prot_P53629 [cytoplasm] + pmet_r_2395 [endoplasmic reticulum membrane] -> CoA [endoplasmic reticulum membrane] + triglyceride (1-16:1, 2-18:1, 3-18:1) [endoplasmic reticulum membrane]. diacylglycerol acyltransferase (1-16:1, 2-18:1, 3-18:1), ER membrane (No2), encoded by ARE2.
- 0.00030193 holo_prot_Q08650 [cytoplasm] + pmet_r_2395 [endoplasmic reticulum membrane] -> CoA [endoplasmic reticulum membrane] + triglyceride (1-16:1, 2-18:1, 3-18:1) [endoplasmic reticulum membrane]. diacylglycerol acyltransferase (1-16:1, 2-18:1, 3-18:1), ER membrane (No3), encoded by DGA1.
- oleoyl-CoA + diglyceride (1-18:0, 2-16:1) -> pmet_r_2396 in the endoplasmic reticulum membrane. diacylglycerol acyltransferase (1-18:0, 2-16:1, 3-18:1), ER membrane (arm), encoded by ARE1 or ARE2 or DGA1.
- 2.69e-08 holo_prot_P25628 [cytoplasm] + pmet_r_2396 [endoplasmic reticulum membrane] -> CoA [endoplasmic reticulum membrane] + triglyceride (1-18:0, 2-16:1, 3-18:1) [endoplasmic reticulum membrane]. diacylglycerol acyltransferase (1-18:0, 2-16:1, 3-18:1), ER membrane (No1), encoded by ARE1.
- 2.69e-08 holo_prot_P53629 [cytoplasm] + pmet_r_2396 [endoplasmic reticulum membrane] -> CoA [endoplasmic reticulum membrane] + triglyceride (1-18:0, 2-16:1, 3-18:1) [endoplasmic reticulum membrane]. diacylglycerol acyltransferase (1-18:0, 2-16:1, 3-18:1), ER membrane (No2), encoded by ARE2.
- 0.00030193 holo_prot_Q08650 [cytoplasm] + pmet_r_2396 [endoplasmic reticulum membrane] -> CoA [endoplasmic reticulum membrane] + triglyceride (1-18:0, 2-16:1, 3-18:1) [endoplasmic reticulum membrane]. diacylglycerol acyltransferase (1-18:0, 2-16:1, 3-18:1), ER membrane (No3), encoded by DGA1.
- oleoyl-CoA + diglyceride (1-18:0, 2-18:1) -> pmet_r_2397 in the endoplasmic reticulum membrane. diacylglycerol acyltransferase (1-18:0, 2-18:1, 3-18:1), ER membrane (arm), encoded by ARE1 or ARE2 or DGA1.
- 2.69e-08 holo_prot_P25628 [cytoplasm] + pmet_r_2397 [endoplasmic reticulum membrane] -> CoA [endoplasmic reticulum membrane] + triglyceride (1-18:0, 2-18:1, 3-18:1) [endoplasmic reticulum membrane]. diacylglycerol acyltransferase (1-18:0, 2-18:1, 3-18:1), ER membrane (No1), encoded by ARE1.
- 2.69e-08 holo_prot_P53629 [cytoplasm] + pmet_r_2397 [endoplasmic reticulum membrane] -> CoA [endoplasmic reticulum membrane] + triglyceride (1-18:0, 2-18:1, 3-18:1) [endoplasmic reticulum membrane]. diacylglycerol acyltransferase (1-18:0, 2-18:1, 3-18:1), ER membrane (No2), encoded by ARE2.
- 0.00030193 holo_prot_Q08650 [cytoplasm] + pmet_r_2397 [endoplasmic reticulum membrane] -> CoA [endoplasmic reticulum membrane] + triglyceride (1-18:0, 2-18:1, 3-18:1) [endoplasmic reticulum membrane]. diacylglycerol acyltransferase (1-18:0, 2-18:1, 3-18:1), ER membrane (No3), encoded by DGA1.
- oleoyl-CoA + diglyceride (1-18:1, 2-16:1) -> pmet_r_2398 in the endoplasmic reticulum membrane. diacylglycerol acyltransferase (1-18:1, 2-16:1, 3-18:1), ER membrane (arm), encoded by ARE1 or ARE2 or DGA1.
- 2.69e-08 holo_prot_P25628 [cytoplasm] + pmet_r_2398 [endoplasmic reticulum membrane] -> CoA [endoplasmic reticulum membrane] + triglyceride (1-18:1, 2-16:1, 3-18:1) [endoplasmic reticulum membrane]. diacylglycerol acyltransferase (1-18:1, 2-16:1, 3-18:1), ER membrane (No1), encoded by ARE1.
- 2.69e-08 holo_prot_P53629 [cytoplasm] + pmet_r_2398 [endoplasmic reticulum membrane] -> CoA [endoplasmic reticulum membrane] + triglyceride (1-18:1, 2-16:1, 3-18:1) [endoplasmic reticulum membrane]. diacylglycerol acyltransferase (1-18:1, 2-16:1, 3-18:1), ER membrane (No2), encoded by ARE2.
- 0.00030193 holo_prot_Q08650 [cytoplasm] + pmet_r_2398 [endoplasmic reticulum membrane] -> CoA [endoplasmic reticulum membrane] + triglyceride (1-18:1, 2-16:1, 3-18:1) [endoplasmic reticulum membrane]. diacylglycerol acyltransferase (1-18:1, 2-16:1, 3-18:1), ER membrane (No3), encoded by DGA1.
- oleoyl-CoA + diglyceride (1-18:1, 2-18:1) -> pmet_r_2399 in the endoplasmic reticulum membrane. diacylglycerol acyltransferase (1-18:1, 2-18:1, 3-18:1), ER membrane (arm), encoded by ARE1 or ARE2 or DGA1.
- 2.69e-08 holo_prot_P25628 [cytoplasm] + pmet_r_2399 [endoplasmic reticulum membrane] -> CoA [endoplasmic reticulum membrane] + triglyceride (1-18:1, 2-18:1, 3-18:1) [endoplasmic reticulum membrane]. diacylglycerol acyltransferase (1-18:1, 2-18:1, 3-18:1), ER membrane (No1), encoded by ARE1.
- 2.69e-08 holo_prot_P53629 [cytoplasm] + pmet_r_2399 [endoplasmic reticulum membrane] -> CoA [endoplasmic reticulum membrane] + triglyceride (1-18:1, 2-18:1, 3-18:1) [endoplasmic reticulum membrane]. diacylglycerol acyltransferase (1-18:1, 2-18:1, 3-18:1), ER membrane (No2), encoded by ARE2.
- 0.00030193 holo_prot_Q08650 [cytoplasm] + pmet_r_2399 [endoplasmic reticulum membrane] -> CoA [endoplasmic reticulum membrane] + triglyceride (1-18:1, 2-18:1, 3-18:1) [endoplasmic reticulum membrane]. diacylglycerol acyltransferase (1-18:1, 2-18:1, 3-18:1), ER membrane (No3), encoded by DGA1.
- palmitoleoyl-CoA(4-) [endoplasmic reticulum membrane] + zymosterol [endoplasmic reticulum membrane] + 2.69e-08 holo_prot_P25628 [cytoplasm] -> CoA [endoplasmic reticulum membrane] + zymosteryl palmitoleate [endoplasmic reticulum membrane]. acyl-CoA:sterol acyltransferase (palmitoleoyl-CoA:zymosterol), ER membrane (No1), encoded by ARE1.
- CoA [endoplasmic reticulum membrane] + zymosteryl palmitoleate [endoplasmic reticulum membrane] + 2.69e-08 holo_prot_P25628 [cytoplasm] -> palmitoleoyl-CoA(4-) [endoplasmic reticulum membrane] + zymosterol [endoplasmic reticulum membrane]. acyl-CoA:sterol acyltransferase (palmitoleoyl-CoA:zymosterol), ER membrane (reversible) (No1), encoded by ARE1.
- palmitoleoyl-CoA(4-) [endoplasmic reticulum membrane] + episterol [endoplasmic reticulum membrane] + 2.69e-08 holo_prot_P25628 [cytoplasm] -> CoA [endoplasmic reticulum membrane] + episteryl palmitoleate [endoplasmic reticulum membrane]. acyl-CoA:sterol acyltransferase (palmitoleoyl-CoA:episterol), ER membrane (No1), encoded by ARE1.
- CoA [endoplasmic reticulum membrane] + episteryl palmitoleate [endoplasmic reticulum membrane] + 2.69e-08 holo_prot_P25628 [cytoplasm] -> palmitoleoyl-CoA(4-) [endoplasmic reticulum membrane] + episterol [endoplasmic reticulum membrane]. acyl-CoA:sterol acyltransferase (palmitoleoyl-CoA:episterol), ER membrane (reversible) (No1), encoded by ARE1.
- palmitoleoyl-CoA(4-) + ergosterol -> pmet_r_0132 in the endoplasmic reticulum membrane. acyl-CoA:sterol acyltransferase (palmitoleoyl-CoA:ergosterol), ER membrane (arm), encoded by ARE1 or ARE2.
- 2.69e-08 holo_prot_P25628 [cytoplasm] + pmet_r_0132 [endoplasmic reticulum membrane] -> CoA [endoplasmic reticulum membrane] + ergosteryl palmitoleate [endoplasmic reticulum membrane]. acyl-CoA:sterol acyltransferase (palmitoleoyl-CoA:ergosterol), ER membrane (No1), encoded by ARE1.
- CoA + ergosteryl palmitoleate -> pmet_r_0132_REV in the endoplasmic reticulum membrane. acyl-CoA:sterol acyltransferase (palmitoleoyl-CoA:ergosterol), ER membrane (reversible) (arm), encoded by ARE1 or ARE2.
- 2.69e-08 holo_prot_P25628 [cytoplasm] + pmet_r_0132_REV [endoplasmic reticulum membrane] -> palmitoleoyl-CoA(4-) [endoplasmic reticulum membrane] + ergosterol [endoplasmic reticulum membrane]. acyl-CoA:sterol acyltransferase (palmitoleoyl-CoA:ergosterol), ER membrane (reversible) (No1), encoded by ARE1.
- palmitoleoyl-CoA(4-) [endoplasmic reticulum membrane] + fecosterol [endoplasmic reticulum membrane] + 2.69e-08 holo_prot_P25628 [cytoplasm] -> CoA [endoplasmic reticulum membrane] + fecosteryl palmitoleate [endoplasmic reticulum membrane]. acyl-CoA:sterol acyltransferase (palmitoleoyl-CoA:fecosterol), ER membrane (No1), encoded by ARE1.
- CoA [endoplasmic reticulum membrane] + fecosteryl palmitoleate [endoplasmic reticulum membrane] + 2.69e-08 holo_prot_P25628 [cytoplasm] -> palmitoleoyl-CoA(4-) [endoplasmic reticulum membrane] + fecosterol [endoplasmic reticulum membrane]. acyl-CoA:sterol acyltransferase (palmitoleoyl-CoA:fecosterol), ER membrane (reversible) (No1), encoded by ARE1.
- palmitoleoyl-CoA(4-) [endoplasmic reticulum membrane] + lanosterol [endoplasmic reticulum membrane] + 2.69e-08 holo_prot_P25628 [cytoplasm] -> CoA [endoplasmic reticulum membrane] + lanosteryl palmitoleate [endoplasmic reticulum membrane]. acyl-CoA:sterol acyltransferase (palmitoleoyl-CoA:lanosterol), ER membrane (No1), encoded by ARE1.
- CoA [endoplasmic reticulum membrane] + lanosteryl palmitoleate [endoplasmic reticulum membrane] + 2.69e-08 holo_prot_P25628 [cytoplasm] -> palmitoleoyl-CoA(4-) [endoplasmic reticulum membrane] + lanosterol [endoplasmic reticulum membrane]. acyl-CoA:sterol acyltransferase (palmitoleoyl-CoA:lanosterol), ER membrane (reversible) (No1), encoded by ARE1.
- palmitoleoyl-CoA(4-) + diglyceride (1-16:0, 2-16:1) -> pmet_r_2376 in the endoplasmic reticulum membrane. diacylglycerol acyltransferase (1-16:0, 2-16:1, 3-16:1), ER membrane (arm), encoded by ARE1 or ARE2 or DGA1.
- 2.69e-08 holo_prot_P25628 [cytoplasm] + pmet_r_2376 [endoplasmic reticulum membrane] -> CoA [endoplasmic reticulum membrane] + triglyceride (1-16:0, 2-16:1, 3-16:1) [endoplasmic reticulum membrane]. diacylglycerol acyltransferase (1-16:0, 2-16:1, 3-16:1), ER membrane (No1), encoded by ARE1.
- 2.69e-08 holo_prot_P53629 [cytoplasm] + pmet_r_2376 [endoplasmic reticulum membrane] -> CoA [endoplasmic reticulum membrane] + triglyceride (1-16:0, 2-16:1, 3-16:1) [endoplasmic reticulum membrane]. diacylglycerol acyltransferase (1-16:0, 2-16:1, 3-16:1), ER membrane (No2), encoded by ARE2.
- 0.00030193 holo_prot_Q08650 [cytoplasm] + pmet_r_2376 [endoplasmic reticulum membrane] -> CoA [endoplasmic reticulum membrane] + triglyceride (1-16:0, 2-16:1, 3-16:1) [endoplasmic reticulum membrane]. diacylglycerol acyltransferase (1-16:0, 2-16:1, 3-16:1), ER membrane (No3), encoded by DGA1.
- palmitoleoyl-CoA(4-) + diglyceride (1-16:0, 2-18:1) -> pmet_r_2377 in the endoplasmic reticulum membrane. diacylglycerol acyltransferase (1-16:0, 2-18:1, 3-16:1), ER membrane (arm), encoded by ARE1 or ARE2 or DGA1.
- 2.69e-08 holo_prot_P25628 [cytoplasm] + pmet_r_2377 [endoplasmic reticulum membrane] -> CoA [endoplasmic reticulum membrane] + triglyceride (1-16:0, 2-18:1, 3-16:1) [endoplasmic reticulum membrane]. diacylglycerol acyltransferase (1-16:0, 2-18:1, 3-16:1), ER membrane (No1), encoded by ARE1.
- 2.69e-08 holo_prot_P53629 [cytoplasm] + pmet_r_2377 [endoplasmic reticulum membrane] -> CoA [endoplasmic reticulum membrane] + triglyceride (1-16:0, 2-18:1, 3-16:1) [endoplasmic reticulum membrane]. diacylglycerol acyltransferase (1-16:0, 2-18:1, 3-16:1), ER membrane (No2), encoded by ARE2.
- 0.00030193 holo_prot_Q08650 [cytoplasm] + pmet_r_2377 [endoplasmic reticulum membrane] -> CoA [endoplasmic reticulum membrane] + triglyceride (1-16:0, 2-18:1, 3-16:1) [endoplasmic reticulum membrane]. diacylglycerol acyltransferase (1-16:0, 2-18:1, 3-16:1), ER membrane (No3), encoded by DGA1.
- palmitoleoyl-CoA(4-) + diglyceride (1-16:1, 2-16:1) -> pmet_r_2378 in the endoplasmic reticulum membrane. diacylglycerol acyltransferase (1-16:1, 2-16:1, 3-16:1), ER membrane (arm), encoded by ARE1 or ARE2 or DGA1.
- 2.69e-08 holo_prot_P25628 [cytoplasm] + pmet_r_2378 [endoplasmic reticulum membrane] -> CoA [endoplasmic reticulum membrane] + triglyceride (1-16:1, 2-16:1, 3-16:1) [endoplasmic reticulum membrane]. diacylglycerol acyltransferase (1-16:1, 2-16:1, 3-16:1), ER membrane (No1), encoded by ARE1.
- 2.69e-08 holo_prot_P53629 [cytoplasm] + pmet_r_2378 [endoplasmic reticulum membrane] -> CoA [endoplasmic reticulum membrane] + triglyceride (1-16:1, 2-16:1, 3-16:1) [endoplasmic reticulum membrane]. diacylglycerol acyltransferase (1-16:1, 2-16:1, 3-16:1), ER membrane (No2), encoded by ARE2.
- 0.00030193 holo_prot_Q08650 [cytoplasm] + pmet_r_2378 [endoplasmic reticulum membrane] -> CoA [endoplasmic reticulum membrane] + triglyceride (1-16:1, 2-16:1, 3-16:1) [endoplasmic reticulum membrane]. diacylglycerol acyltransferase (1-16:1, 2-16:1, 3-16:1), ER membrane (No3), encoded by DGA1.
- palmitoleoyl-CoA(4-) + diglyceride (1-16:1, 2-18:1) -> pmet_r_2379 in the endoplasmic reticulum membrane. diacylglycerol acyltransferase (1-16:1, 2-18:1, 3-16:1), ER membrane (arm), encoded by ARE1 or ARE2 or DGA1.
- 2.69e-08 holo_prot_P25628 [cytoplasm] + pmet_r_2379 [endoplasmic reticulum membrane] -> CoA [endoplasmic reticulum membrane] + triglyceride (1-16:1, 2-18:1, 3-16:1) [endoplasmic reticulum membrane]. diacylglycerol acyltransferase (1-16:1, 2-18:1, 3-16:1), ER membrane (No1), encoded by ARE1.
- 2.69e-08 holo_prot_P53629 [cytoplasm] + pmet_r_2379 [endoplasmic reticulum membrane] -> CoA [endoplasmic reticulum membrane] + triglyceride (1-16:1, 2-18:1, 3-16:1) [endoplasmic reticulum membrane]. diacylglycerol acyltransferase (1-16:1, 2-18:1, 3-16:1), ER membrane (No2), encoded by ARE2.
- 0.00030193 holo_prot_Q08650 [cytoplasm] + pmet_r_2379 [endoplasmic reticulum membrane] -> CoA [endoplasmic reticulum membrane] + triglyceride (1-16:1, 2-18:1, 3-16:1) [endoplasmic reticulum membrane]. diacylglycerol acyltransferase (1-16:1, 2-18:1, 3-16:1), ER membrane (No3), encoded by DGA1.
- palmitoleoyl-CoA(4-) + diglyceride (1-18:0, 2-16:1) -> pmet_r_2380 in the endoplasmic reticulum membrane. diacylglycerol acyltransferase (1-18:0, 2-16:1, 3-16:1), ER membrane (arm), encoded by ARE1 or ARE2 or DGA1.
- 2.69e-08 holo_prot_P25628 [cytoplasm] + pmet_r_2380 [endoplasmic reticulum membrane] -> CoA [endoplasmic reticulum membrane] + triglyceride (1-18:0, 2-16:1, 3-16:1) [endoplasmic reticulum membrane]. diacylglycerol acyltransferase (1-18:0, 2-16:1, 3-16:1), ER membrane (No1), encoded by ARE1.
- 2.69e-08 holo_prot_P53629 [cytoplasm] + pmet_r_2380 [endoplasmic reticulum membrane] -> CoA [endoplasmic reticulum membrane] + triglyceride (1-18:0, 2-16:1, 3-16:1) [endoplasmic reticulum membrane]. diacylglycerol acyltransferase (1-18:0, 2-16:1, 3-16:1), ER membrane (No2), encoded by ARE2.
- 0.00030193 holo_prot_Q08650 [cytoplasm] + pmet_r_2380 [endoplasmic reticulum membrane] -> CoA [endoplasmic reticulum membrane] + triglyceride (1-18:0, 2-16:1, 3-16:1) [endoplasmic reticulum membrane]. diacylglycerol acyltransferase (1-18:0, 2-16:1, 3-16:1), ER membrane (No3), encoded by DGA1.
- palmitoleoyl-CoA(4-) + diglyceride (1-18:0, 2-18:1) -> pmet_r_2381 in the endoplasmic reticulum membrane. diacylglycerol acyltransferase (1-18:0, 2-18:1, 3-16:1), ER membrane (arm), encoded by ARE1 or ARE2 or DGA1.
- 2.69e-08 holo_prot_P25628 [cytoplasm] + pmet_r_2381 [endoplasmic reticulum membrane] -> CoA [endoplasmic reticulum membrane] + triglyceride (1-18:0, 2-18:1, 3-16:1) [endoplasmic reticulum membrane]. diacylglycerol acyltransferase (1-18:0, 2-18:1, 3-16:1), ER membrane (No1), encoded by ARE1.
- 2.69e-08 holo_prot_P53629 [cytoplasm] + pmet_r_2381 [endoplasmic reticulum membrane] -> CoA [endoplasmic reticulum membrane] + triglyceride (1-18:0, 2-18:1, 3-16:1) [endoplasmic reticulum membrane]. diacylglycerol acyltransferase (1-18:0, 2-18:1, 3-16:1), ER membrane (No2), encoded by ARE2.
- 0.00030193 holo_prot_Q08650 [cytoplasm] + pmet_r_2381 [endoplasmic reticulum membrane] -> CoA [endoplasmic reticulum membrane] + triglyceride (1-18:0, 2-18:1, 3-16:1) [endoplasmic reticulum membrane]. diacylglycerol acyltransferase (1-18:0, 2-18:1, 3-16:1), ER membrane (No3), encoded by DGA1.
- palmitoleoyl-CoA(4-) + diglyceride (1-18:1, 2-16:1) -> pmet_r_2382 in the endoplasmic reticulum membrane. diacylglycerol acyltransferase (1-18:1, 2-16:1, 3-16:1), ER membrane (arm), encoded by ARE1 or ARE2 or DGA1.
- 2.69e-08 holo_prot_P25628 [cytoplasm] + pmet_r_2382 [endoplasmic reticulum membrane] -> CoA [endoplasmic reticulum membrane] + triglyceride (1-18:1, 2-16:1, 3-16:1) [endoplasmic reticulum membrane]. diacylglycerol acyltransferase (1-18:1, 2-16:1, 3-16:1), ER membrane (No1), encoded by ARE1.
- 2.69e-08 holo_prot_P53629 [cytoplasm] + pmet_r_2382 [endoplasmic reticulum membrane] -> CoA [endoplasmic reticulum membrane] + triglyceride (1-18:1, 2-16:1, 3-16:1) [endoplasmic reticulum membrane]. diacylglycerol acyltransferase (1-18:1, 2-16:1, 3-16:1), ER membrane (No2), encoded by ARE2.
- 0.00030193 holo_prot_Q08650 [cytoplasm] + pmet_r_2382 [endoplasmic reticulum membrane] -> CoA [endoplasmic reticulum membrane] + triglyceride (1-18:1, 2-16:1, 3-16:1) [endoplasmic reticulum membrane]. diacylglycerol acyltransferase (1-18:1, 2-16:1, 3-16:1), ER membrane (No3), encoded by DGA1.
- palmitoleoyl-CoA(4-) + diglyceride (1-18:1, 2-18:1) -> pmet_r_2383 in the endoplasmic reticulum membrane. diacylglycerol acyltransferase (1-18:1, 2-18:1, 3-16:1), ER membrane (arm), encoded by ARE1 or ARE2 or DGA1.
- 2.69e-08 holo_prot_P25628 [cytoplasm] + pmet_r_2383 [endoplasmic reticulum membrane] -> CoA [endoplasmic reticulum membrane] + triglyceride (1-18:1, 2-18:1, 3-16:1) [endoplasmic reticulum membrane]. diacylglycerol acyltransferase (1-18:1, 2-18:1, 3-16:1), ER membrane (No1), encoded by ARE1.
- 2.69e-08 holo_prot_P53629 [cytoplasm] + pmet_r_2383 [endoplasmic reticulum membrane] -> CoA [endoplasmic reticulum membrane] + triglyceride (1-18:1, 2-18:1, 3-16:1) [endoplasmic reticulum membrane]. diacylglycerol acyltransferase (1-18:1, 2-18:1, 3-16:1), ER membrane (No2), encoded by ARE2.
- 0.00030193 holo_prot_Q08650 [cytoplasm] + pmet_r_2383 [endoplasmic reticulum membrane] -> CoA [endoplasmic reticulum membrane] + triglyceride (1-18:1, 2-18:1, 3-16:1) [endoplasmic reticulum membrane]. diacylglycerol acyltransferase (1-18:1, 2-18:1, 3-16:1), ER membrane (No3), encoded by DGA1.
- 2.69e-08 holo_prot_P53629 [cytoplasm] + pmet_r_0132_REV [endoplasmic reticulum membrane] -> palmitoleoyl-CoA(4-) [endoplasmic reticulum membrane] + ergosterol [endoplasmic reticulum membrane]. acyl-CoA:sterol acyltransferase (palmitoleoyl-CoA:ergosterol), ER membrane (reversible) (No2), encoded by ARE2.
- 2.69e-08 holo_prot_P53629 [cytoplasm] + pmet_r_0132 [endoplasmic reticulum membrane] -> CoA [endoplasmic reticulum membrane] + ergosteryl palmitoleate [endoplasmic reticulum membrane]. acyl-CoA:sterol acyltransferase (palmitoleoyl-CoA:ergosterol), ER membrane (No2), encoded by ARE2.
- 2.69e-08 holo_prot_P53629 [cytoplasm] + pmet_r_0127_REV [endoplasmic reticulum membrane] -> oleoyl-CoA [endoplasmic reticulum membrane] + ergosterol [endoplasmic reticulum membrane]. acyl-CoA:sterol acyltransferase (oleoyl-CoA:ergosterol), ER membrane (reversible) (No2), encoded by ARE2.
- 2.69e-08 holo_prot_P53629 [cytoplasm] + pmet_r_0127 [endoplasmic reticulum membrane] -> CoA [endoplasmic reticulum membrane] + ergosteryl oleate [endoplasmic reticulum membrane]. acyl-CoA:sterol acyltransferase (oleoyl-CoA:ergosterol), ER membrane (No2), encoded by ARE2.